Bacillus paranthracis KF11

Carbohydrate-active enzymes of this genome, by CAZy family (locus or protein name [GenBank protein]).
Taxonomy ID: 2026186
Lineage: cellular organisms; Bacteria; Bacillati; Bacillota; Bacilli; Caryophanales; Bacillaceae; Bacillus; Bacillus cereus group
Glycoside Hydrolases (GH) in 28 proteins; GlycosylTransferases (GT) in 41 proteins; Carbohydrate Esterases (CE) in 13 proteins; Auxiliary Activitys (AA) in 2 proteins; Carbohydrate-Binding Modules (CBM) in 16 proteins

GH4 (1): LIS80_25745 (CelF) [USL19020.1]
GH13 (4): LIS80_03415 (TreC) [USL19867.1]; LIS80_02260 [USL19663.1]; LIS80_06065 [USL20339.1]; LIS80_19565 (MalL) [USL17886.1]
GH18 (1): LIS80_18115 [USL17610.1]
GH18+CBM2 (1): LIS80_02395 [USL19688.1]
GH18+CE4+GT2 (1): LIS80_16630 [USL21865.1]
GH23 (2): LIS80_27360 [USL22098.1]; LIS80_08630 [USL20819.1]
GH25 (1): LIS80_13700 [USL16801.1]
GH73 (1): LIS80_09155 [USL20920.1]
GH78 (1): LIS80_11190 [USL21303.1]
GH95+CBM51 (1): LIS80_15405 [USL17111.1]
GH101 (1): LIS80_09995 [USL21081.1]
GH112 (1): LIS80_09960 (GnpA) [USL21074.1]
GH113 (1): LIS80_15850 [USL17189.1]
GH126 (1): LIS80_25840 [USL19039.1]
GH170 (3): LIS80_04335 [USL20019.1]; LIS80_04485 [USL20047.1]; LIS80_04305 [USL20013.1]
GHnc (2): LIS80_09820 [USL21048.1]; LIS80_27020 [USL19253.1]
GT1 (2): LIS80_13570 [USL21740.1]; LIS80_10355 [USL21148.1]
GT2 (9): LIS80_02225 [USL19656.1]; LIS80_06350 [USL20393.1]; LIS80_11365 [USL21332.1]; LIS80_06330 [USL20389.1]; LIS80_26915 [USL21943.1]; LIS80_25915 [USL19053.1]; LIS80_16645 [USL17338.1]; LIS80_26930 [USL19239.1]; LIS80_26130 [USL19093.1]
GT2+GT2 (3): LIS80_09680 [USL21022.1]; LIS80_02700 [USL19748.1]; LIS80_02715 [USL21764.1]
GT4 (6): LIS80_08015 (BshA) [USL20706.1]; LIS80_23460 [USL18628.1]; LIS80_27040 (PelF) [USL19257.1]; LIS80_26120 [USL19091.1]; LIS80_26885 [USL19231.1]; LIS80_26115 [USL19090.1]
GT4+GT2 (1): LIS80_01655 [USL19555.1]
GT5 (1): LIS80_23995 (GlgA) [USL21913.1]
GT26 (2): LIS80_13930 [USL16846.1]; LIS80_26880 [USL19230.1]
GT28 (3): LIS80_02730 [USL19753.1]; LIS80_20740 (MurG) [USL18110.1]; LIS80_19015 (MurG) [USL17784.1]
GT35 (1): LIS80_23990 (GlgP) [USL18726.1]
GT51 (6): LIS80_08085 [USL20720.1]; LIS80_07605 [USL20630.1]; LIS80_11675 [USL21391.1]; LIS80_02965 [USL19780.1]; LIS80_05630 [USL20259.1]; LIS80_26660 [USL19188.1]
GT102 (1): LIS80_11370 [USL21333.1]
GT119 (4): LIS80_20285 [USL18026.1]; LIS80_06325 [USL20388.1]; LIS80_19020 (SpovE) [USL17785.1]; LIS80_19215 [USL17818.1]
CE4 (9): LIS80_09780 [USL21040.1]; LIS80_09835 [USL21050.1]; LIS80_00870 (PdaB) [USL19438.1]; LIS80_02600 (PdaA) [USL19728.1]; LIS80_17580 (PdaB) [USL21872.1]; LIS80_09255 [USL20940.1]; LIS80_14270 [USL16909.1]; LIS80_25720 [USL19015.1]; LIS80_18485 [USL17679.1]
CE9 (2): LIS80_19775 (NagA) [USL21884.1]; LIS80_09980 (NagA) [USL21078.1]
CE14 (1): LIS80_08010 (Bshb1) [USL20705.1]
AA10 (1): LIS80_13730 [USL16807.1]
AA10+CBM5 (1): LIS80_28155 [USL22010.1]
CBM13 (1): LIS80_09060 [USL20901.1]
CBM34+GH13 (1): LIS80_19560 [USL17885.1]
CBM41+CBM48+GH13 (1): LIS80_13275 (PulA) [USL21685.1]
CBM48+GH13 (1): LIS80_24010 (GlgB) [USL18729.1]
CBM50 (4): LIS80_07725 [USL20653.1]; LIS80_07760 [USL20659.1]; LIS80_21795 (SpoviD) [USL18309.1]; LIS80_21600 (ExsA) [USL18272.1]
CBM50+CBM50 (1): LIS80_18265 [USL17638.1]
CBM50+CBM50+GH18 (1): LIS80_17530 [USL17501.1]
CBM68+CBM48+GH13 (1): LIS80_23160 (PulA) [USL18571.1]